Gut microbiome atlas model msp_1828: Valine, leucine and isoleucine biosynthesis
Organism: unclassified Prevotellaceae (metagenomic species pangenome msp_1828)
13 reactions.
The model file names no subsystems; reactions are grouped by the subsystem or pathway that their identifiers have in BiGG, VMH, KEGG or MetaCyc, so a group may be only a fragment of its pathway.

1. rxn00735, EC 1.1.1.85
   NADH + CO2 + 2-Oxobutyrate <=> NAD + D-erythro-3-Methylmalate  (cytosol)

2. rxn02751
   H2O + Citraconate <=> D-erythro-3-Methylmalate  (cytosol)

3. 3-Carboxy-3-hydroxy-4-methylpentanoate 3-methyl-2-oxobutanoate-lyase (rxn00902), EC 2.3.3.13, 4.1.3.12
   H2O + Acetyl-CoA + 3-Methyl-2-oxobutanoate => CoA + H+ + 2-Isopropylmalate  (cytosol)

4. 2-Isopropylmalate hydro-lyase (rxn02789), EC 4.2.1.33
   2-Isopropylmalate <=> H2O + 2-Isopropylmaleate  (cytosol)

5. 3-Isopropylmalate hydro-lyase (rxn02811), EC 4.2.1.33
   3-Isopropylmalate <=> H2O + 2-Isopropylmaleate  (cytosol)

6. 3-Isopropylmalate:NAD+ oxidoreductase (rxn03062), EC 1.1.1.85
   NAD + 3-Isopropylmalate <=> NADH + H+ + 2-isopropyl-3-oxosuccinate  (cytosol)

7. (R)-2,3-Dihydroxy-3-methylbutanoate:NADP+ oxidoreductase (rxn03068), EC 1.1.1.86
   NADPH + H+ + 2-Oxo-3-hydroxyisovalerate => NADP + 2,3-Dihydroxy-isovalerate  (cytosol)

8. rxn05109, EC 2.3.3.-, 2.3.1.182
   H2O + Pyruvate + Acetyl-CoA => CoA + H+ + D-Citramalate  (cytosol)

9. (R)-2-Methylmalate hydro-lyase (rxn02749), EC 4.2.1.35
   D-Citramalate <=> H2O + Citraconate  (cytosol)

10. 2-aceto-2-hydroxybutanoate synthase (rxn08043), EC 4.1.3.18
   Pyruvate + H+ + 2-Oxobutyrate => CO2 + 2-Aceto-2-hydroxybutanoate  (cytosol)

11. (S)-2-Aceto-2-hydroxybutanoate:NADP+ oxidoreductase (isomerizing) (rxn03436), EC 1.1.1.86, 5.4.99.3
   2-Aceto-2-hydroxybutanoate <=> (R)-3-Hydroxy-3-methyl-2-oxopentanoate  (cytosol)

12. (R)-2,3-Dihydroxy-3-methylpentanoate:NADP+ oxidoreductase (rxn03435), EC 1.1.1.86
   NADPH + H+ + (R)-3-Hydroxy-3-methyl-2-oxopentanoate => NADP + 2,3-Dihydroxy-3-methylvalerate  (cytosol)

13. (R)-2,3-Dihydroxy-3-methylpentanoate hydro-lyase (rxn03437), EC 4.2.1.9
   2,3-Dihydroxy-3-methylvalerate => H2O + 3MOP  (cytosol)